Organism: Schrenkiella parvula
Source: MapMan bin assignment (PLAZA 5.0)

Component (3):
Sp5g07090 Sp6g20970 Sp5g15220

Component (3):
Sp5g25840 Sp5g09750 Sp1g20720

MapMan bin: Protein homeostasis > ubiquitin-proteasome system > ubiquitin-fold protein conjugation > ubiquitin conjugation (ubiquitylation) > polyubiquitination > Ubc13-Uev1 conjugating E2 complex
Identifier: 19.2.2.1.5.1
Parent bin: Protein homeostasis > ubiquitin-proteasome system > ubiquitin-fold protein conjugation > ubiquitin conjugation (ubiquitylation) > polyubiquitination
Child terms with annotated genes: Protein homeostasis > ubiquitin-proteasome system > ubiquitin-fold protein conjugation > ubiquitin conjugation (ubiquitylation) > polyubiquitination > Ubc13-Uev1 conjugating E2 complex > component Ubc13 (3); Protein homeostasis > ubiquitin-proteasome system > ubiquitin-fold protein conjugation > ubiquitin conjugation (ubiquitylation) > polyubiquitination > Ubc13-Uev1 conjugating E2 complex > component Uev1 (3)
